One subsystem of AGORA2 Bacillus subtilis subsp subtilis str RO NN 1, a genome-scale metabolic model of Bacillus subtilis subsp subtilis str RO NN 1, version 2.01: 17 reactions and 20 genes.

1. ATP phosphoribosyltransferase, EC 2.4.2.17
   ATP + 5-Phospho-alpha-D-ribose 1-diphosphate -> Diphosphate + 1-(5-Phosphoribosyl)-ATP  (cytosol)
   Genes: I33_RS16840 or (unknown gene and I33_RS16845)

2. phosphoribosyl-ATP pyrophosphatase, EC 3.6.1.31
   H2O + 1-(5-Phosphoribosyl)-ATP -> H+ + Diphosphate + 1-(5-Phosphoribosyl)-AMP  (cytosol)
   Genes: I33_RS16810 and I33_RS16810

3. phosphoribosyl-AMP cyclohydrolase, EC 3.5.4.19
   H2O + 1-(5-Phosphoribosyl)-AMP -> 1-(5-Phosphoribosyl)-5-[(5-phosphoribosylamino)methylideneamino]imidazole-4-carboxamide  (cytosol)
   Genes: I33_RS16810 and I33_RS16810

4. 1-(5-phosphoribosyl)-5-[(5-phosphoribosylamino)methylideneamino)imidazole-4-carboxamide isomerase, EC 5.3.1.16
   1-(5-Phosphoribosyl)-5-[(5-phosphoribosylamino)methylideneamino]imidazole-4-carboxamide <-> 5-[(5-phospho-1-deoxyribulos-1-ylamino)methylideneamino]-1-(5-phosphoribosyl)imidazole-4-carboxamide  (cytosol)
   Genes: I33_RS16820

5. Imidazole-glycerol-3-phosphate synthase, EC 2.4.2.-
   L-glutamine + 5-[(5-phospho-1-deoxyribulos-1-ylamino)methylideneamino]-1-(5-phosphoribosyl)imidazole-4-carboxamide -> 5-Amino-1-(5-Phospho-D-ribosyl)imidazole-4-carboxamide + D-erythro-1-(Imidazol-4-yl)glycerol 3-phosphate + L-glutamate + H+  (cytosol)
   Genes: I33_RS16815 and I33_RS16825

6. imidazoleglycerol-phosphate dehydratase, EC 4.2.1.19
   D-erythro-1-(Imidazol-4-yl)glycerol 3-phosphate -> H2O + 3-(Imidazol-4-yl)-2-oxopropyl phosphate  (cytosol)
   Genes: I33_RS16830

7. Histidinol-phosphate aminotransferase (EC 2.6.1.9)
   2-Oxoglutarate + L-Histidinol phosphate <-> L-glutamate + 3-(Imidazol-4-yl)-2-oxopropyl phosphate  (cytosol)
   Genes: I33_RS10840 and I33_RS10840

8. histidinol-phosphatase, EC 3.1.3.15
   H2O + L-Histidinol phosphate -> L-Histidinol + phosphate  (cytosol)
   Genes: I33_RS14000

9. L-histidinol:NAD+ oxidoreductase
   L-Histidinol + NAD+ <-> H+ + L-Histidinal + NADH  (cytosol)
   Genes: I33_RS16835

10. L-histidinal:NAD+ oxidoreductase
   H2O + L-Histidinal + NAD+ -> 2 H+ + L-histidine + NADH  (cytosol)
   Genes: I33_RS16835

11. Histidase, EC 4.3.1.3
   L-histidine -> Ammonium + Urocanate  (cytosol)
   Genes: I33_RS19055

12. Urocanase, EC 4.2.1.49
   H2O + Urocanate -> 4-Imidazolone-5-propanoate  (cytosol)
   Genes: I33_RS19060

13. Imidazolonepropionase, EC 3.5.2.7
   4-Imidazolone-5-propanoate + H2O -> N-Formimidoyl-L-glutamate + H+  (cytosol)
   Genes: I33_RS19065

14. formimidoylglutamase, EC 3.5.3.8
   N-Formimidoyl-L-glutamate + H2O + H+ -> Formamide + L-glutamate  (cytosol)
   Genes: I33_RS19070

15. Glutamate Formimidoyltransferase, EC 2.1.2.5, 4.3.1.4
   N-Formimidoyl-L-glutamate + H+ + 5,6,7,8-Tetrahydrofolate -> 5-Formiminotetrahydrofolate + L-glutamate  (cytosol)

16. Imidazole Acetaldeyde Dehydrogenase, EC 1.2.1.3
   H2O + imidazole-4-acetaldehyde + NAD+ -> 2 H+ + imidazol-4-ylacetate + NADH  (cytosol)
   Genes: I33_RS19320 or I33_RS18355 or I33_RS18780 or I33_RS10115 or I33_RS03885

17. iad[c] amidohydrolase, EC 3.5.1.4
   H2O + Indole-3-acetamide -> indole-3-acetate + Ammonium  (cytosol)
   Genes: I33_RS07125

Genes: I33_RS16840, I33_RS16845, I33_RS19070, I33_RS19055, I33_RS16835, I33_RS14000, I33_RS10840, I33_RS16815, I33_RS16825, I33_RS16830, I33_RS19320, I33_RS18355, I33_RS18780, I33_RS10115, I33_RS03885, I33_RS07125, I33_RS19065, I33_RS16810, I33_RS16820, I33_RS19060

Subsystem: Histidine metabolism